Organism: Chenopodium quinoa
Source: MapMan bin assignment (PLAZA 5.0)

Genes assigned to this bin (4):
- AUR62024916
- LOC110690663 (40S ribosomal protein S26-1-like)
- LOC110704473 (40S ribosomal protein S26-1-like)
- LOC110731046 (40S ribosomal protein S26-1-like)

MapMan bin: Protein biosynthesis > ribosome biogenesis > small ribosomal subunit (SSU) > SSU proteome > component RPS26
Identifier: 17.1.3.1.27
Parent bin: Protein biosynthesis > ribosome biogenesis > small ribosomal subunit (SSU) > SSU proteome
